Organism: Zea mays
Source: MapMan bin assignment (PLAZA 5.0)

Genes assigned to this bin (1):
- LOC101202711 (Nuclear pore complex protein NUP98A)

MapMan bin: Protein translocation > nucleus > nucleocytoplasmic transport > nuclear pore complex (NPC) > central subcomplex > nucleoporin (NUP98)
Identifier: 23.5.1.1.6.1
Parent bin: Protein translocation > nucleus > nucleocytoplasmic transport > nuclear pore complex (NPC) > central subcomplex
